Tetrahydrofolate biosynthesis in Brenneria roseae subsp. americana

Class: Cofactor biosynthesis. Proteins placed by automatic annotation (unreviewed entries).

Sub-pathway: 2-amino-4-hydroxy-6-hydroxymethyl-7,8-dihydropteridine diphosphate from 7,8-dihydroneopterin triphosphate
Step 3 of 4: dihydroneopterin aldolase (EC 4.1.2.25); 7,8-dihydroneopterin epimerase (EC 5.1.99.8). Genes: folB (B4923_01635, A0A2U1U2F5)
  7,8-dihydroneopterin = 6-hydroxymethyl-7,8-dihydropterin + glycolaldehyde [RHEA:10540]
  7,8-dihydroneopterin = 7,8-dihydromonapterin [RHEA:45328]

Sub-pathway: 7,8-dihydrofolate from 2-amino-4-hydroxy-6-hydroxymethyl-7,8-dihydropteridine diphosphate and 4-aminobenzoate
Step 1 of 2: dihydropteroate synthase (EC 2.5.1.15). Genes: B4923_19610 (A0A2U1TJA1)
  (7,8-dihydropterin-6-yl)methyl diphosphate + 4-aminobenzoate = 7,8-dihydropteroate + diphosphate [RHEA:19949]
Step 2 of 2: tetrahydrofolate synthase (EC 6.3.2.17); dihydrofolate synthase (EC 6.3.2.12). Genes: B4923_17310 (A0A2U1TLB3)
  (6S)-5,6,7,8-tetrahydrofolyl-(gamma-L-Glu)(n) + L-glutamate + ATP = (6S)-5,6,7,8-tetrahydrofolyl-(gamma-L-Glu)(n+1) + ADP + phosphate + H(+) [RHEA:10580]
  7,8-dihydropteroate + L-glutamate + ATP = 7,8-dihydrofolate + ADP + phosphate + H(+) [RHEA:23584]
  10-formyltetrahydrofolyl-(gamma-L-Glu)(n) + L-glutamate + ATP = 10-formyltetrahydrofolyl-(gamma-L-Glu)(n+1) + ADP + phosphate + H(+) [RHEA:51904]
  (6R)-5,10-methylenetetrahydrofolyl-(gamma-L-Glu)(n) + L-glutamate + ATP = (6R)-5,10-methylenetetrahydrofolyl-(gamma-L-Glu)(n+1) + ADP + phosphate + H(+) [RHEA:51912]

Sub-pathway: 5,6,7,8-tetrahydrofolate from 7,8-dihydrofolate
Step 1 of 1: dihydrofolate reductase (EC 1.5.1.3). Genes: B4923_00670 (A0A2U1U1Z4)
  (6S)-5,6,7,8-tetrahydrofolate + NADP(+) = 7,8-dihydrofolate + NADPH + H(+) [RHEA:15009]

Not placed at a step:
Other members. Genes: folK (B4923_18525, A0A2U1TKI9)
